Oxidative phosphorylation in Ostrinia furnacalis

Class: Energy metabolism. Proteins placed by automatic annotation (unreviewed entries).

Member: cytochrome-c oxidase (EC 7.1.1.9). Genes: COI (M1RG50), coxI (M4PPW4)
  4 Fe(II)-[cytochrome c] + O2 + 8 H(+)(in) = 4 Fe(III)-[cytochrome c] + 2 H2O + 4 H(+)(out) [RHEA:11436]
